Organism: Helcobacillus massiliensis. Proteins placed by automatic annotation (unreviewed entries).

Sub-pathway: CoA from (R)-pantothenate
Step 1 of 5: pantothenate kinase (EC 2.7.1.33). Genes: coaA (FHX50_001170, A0A839QZR6)
  (R)-pantothenate + ATP = (R)-4'-phosphopantothenate + ADP + H(+) [RHEA:16373]
Step 3 of 5: phosphopantothenoylcysteine decarboxylase (EC 4.1.1.36); phosphopantothenate--cysteine ligase (CTP) (EC 6.3.2.5). Genes: coaBC (FHX50_000581, A0A839QPB0)
  N-[(R)-4-phosphopantothenoyl]-L-cysteine + H(+) = (R)-4'-phosphopantetheine + CO2 [RHEA:16793]
  (R)-4'-phosphopantothenate + L-cysteine + CTP = N-[(R)-4-phosphopantothenoyl]-L-cysteine + CMP + diphosphate + H(+) [RHEA:19397]
Step 4 of 5: pantetheine-phosphate adenylyltransferase (EC 2.7.7.3). Genes: coaD (FHX50_000427, A0A839QTK3)
  (R)-4'-phosphopantetheine + ATP + H(+) = 3'-dephospho-CoA + diphosphate [RHEA:19801]
Step 5 of 5: dephospho-CoA kinase (EC 2.7.1.24). Genes: coaE (FHX50_000601, A0A839QPC9)
  3'-dephospho-CoA + ATP = ADP + CoA + H(+) [RHEA:18245]

Pathway: coenzyme A biosynthesis (cofactor biosynthesis) in Helcobacillus massiliensis.
